SREBF and miR33 in cholesterol and lipid homeostasis
Organism: Danio rerio. WikiPathways WP2011.
This pathway was inferred from Homo sapiens pathway WP2011.gpml (WP2011_r137623) with a 88.0% conversion rate.
Classified as: transcription pathway; cholesterol metabolic pathway; homeostasis pathway

This pathway describes transcription factor-microRNA circuits governing cholesterol and lipid homeostasis. It is based on a seminar by Dr. Anders Näär.

Proteins on this pathway have targeted assays available via the CPTAC Assay Portal.

How the pathway is wired (the order is not curated; it follows the arrows of the diagram):
1. sirt1 leads to pparab
2. sirt1 leads to ppargc1a
3. sirt1 leads to nr1h3
4. sirt1 inhibits srebf1
5. sirt1 leads to sirt6
6. sirt6 inhibits srebf1
7. (MIR33A, MIR33B) inhibits abca1a
8. (MIR33A, MIR33B) inhibits sirt6
9. (MIR33A, MIR33B) inhibits prkaa1
10. mtor leads to (srebf1, srebf2)
11. (srebf1, srebf2) leads to hmgcrb (Transcription Factor)
12. (srebf1, srebf2) leads to hmgcs1 (Transcription Factor)
13. (srebf1, srebf2) leads to si:dkey-258f14.7 (Transcription Factor)
14. (srebf1, srebf2) leads to scd
15. (srebf1, srebf2) leads to fasn
16. (srebf1, srebf2) <-> med15

Members (16): srebf1, ppargc1a, fasn, sirt6, hmgcrb, sirt1, mtor, scd, nr1h3, pparab, med15, srebf2, hmgcs1, si:dkey-258f14.7, abca1a, prkaa1

References:
- Gerhart-Hines Z et al. (2007) Metabolic control of muscle mitochondrial function and fatty acid oxidation through SIRT1/PGC-1alpha. EMBO J. PMID 17347648
- Kim D et al. (2007) SIRT1 deacetylase protects against neurodegeneration in models for Alzheimer's disease and amyotrophic lateral sclerosis. EMBO J. PMID 17581637
- Joseph T Rodgers et al. (2007) Receptor feasts on sugar and cholesterol Nature Medicine. PMID 17290267
- Cunningham JT et al. (2007) mTOR controls mitochondrial oxidative function through a YY1-PGC-1alpha transcriptional complex. Nature. PMID 18046414
- Rodgers JT et al. (2007) Fasting-dependent glucose and lipid metabolic response through hepatic sirtuin 1. Proc Natl Acad Sci U S A. PMID 17646659
- Yang F et al. (2006) An ARC/Mediator subunit required for SREBP control of cholesterol and lipid homeostasis. Nature. PMID 16799563
- Walker AK et al. (2010) Conserved role of SIRT1 orthologs in fasting-dependent inhibition of the lipid/cholesterol regulator SREBP. Genes Dev. PMID 20595232
- Horie T et al. (2010) MicroRNA-33 encoded by an intron of sterol regulatory element-binding protein 2 (Srebp2) regulates HDL in vivo. Proc Natl Acad Sci U S A. PMID 20855588
- Gerin I et al. (2010) Expression of miR-33 from an SREBP2 intron inhibits cholesterol export and fatty acid oxidation. J Biol Chem. PMID 20732877